# Flagellar assembly - Ampullimonas aquatilis
KEGG pathway aaqa02040
Organism: Ampullimonas aquatilis (Prokaryotes > Bacteria > Betaproteobacteria > Ampullimonas)
The steps and any description are KEGG's general ones. This genome's genes are matched to them by orthology.
Only part of this genome's gene assignments is listed here.
Class: Cellular Processes > Cell motility

[Genes]
* rpoN (ACMYR3_14240): RNA polymerase sigma-54 factor [K03092]
